MapMan bin: RNA biosynthesis > DNA-dependent RNA polymerase (Pol) complexes > Pol I-V shared regulatory components > subunit 7
Species: Olea europaea
Database: MapMan bin assignment (PLAZA 5.0)
Identifier: 15.1.6.5
Parent bin: RNA biosynthesis > DNA-dependent RNA polymerase (Pol) complexes > Pol I-V shared regulatory components

Genes assigned to this bin (3):
- Oeu017406.1
- Oeu027123.1
- Oeu030668.1
